Ligand: PRND
Organism: Sus scrofa

Receptors in cell-cell communication lists:
RPSA (Small ribosomal subunit protein uS2): listed by ConnectomeDB2025; inferred from the human pair; PMID 15246873